AGORA2 Helicobacter winghamensis ATCC BAA 430: Pyruvate metabolism
Organism: Helicobacter winghamensis ATCC BAA 430
8 reactions and 12 genes.
Reactions are grouped by the subsystem they have in other AGORA2 strains.

1. Acetyl-CoA:carbon-dioxide ligase (ADP-forming), EC 6.4.1.2
   Acetyl-CoA + Carboxybiotin-carboxyl-carrier protein => Holocarboxylase (biotin covalent bound to Lys residue of apoC) + Malonyl-CoA  (cytoplasm)
   Genes: 556267.4.peg.728 and 556267.4.peg.880

2. acetate kinase, EC 2.7.2.1
   Acetate + ATP <=> Acetyl phosphate + ADP  (cytoplasm)
   Genes: 556267.4.peg.852

3. phosphotransacetylase, EC 2.3.1.8
   Acetyl-CoA + hydrogenphosphate <=> Acetyl phosphate + Coenzyme A  (cytoplasm)
   Genes: 556267.4.peg.851

4. alcohol dehydrogenase (glycerol), EC 1.1.1.1
   D-Glyceraldehyde + proton + Nicotinamide adenine dinucleotide - reduced <=> Glycerol + Nicotinamide adenine dinucleotide  (cytoplasm)
   Genes: 556267.4.peg.312

5. Hydroxyacylglutathione Hydrolase, EC 3.1.2.6
   Water + (R)-S-lactoylglutathionate(1-) => Reduced glutathione + proton + D-lactate  (cytoplasm)
   Genes: 556267.4.peg.108

6. Malic Enzyme (NADP), EC 1.1.1.40
   L-malate + Nicotinamide adenine dinucleotide phosphate => Carbon dioxide + Nicotinamide adenine dinucleotide phosphate - reduced + Pyruvate  (cytoplasm)
   Genes: 556267.4.peg.528

7. Pyruvate-flavodoxin oxidoreductase (EC 1.2.7.-), EC 1.2.7.1
   Acetyl-CoA + Carbon dioxide + Reduced ferredoxin <=> Coenzyme A + Oxidized ferredoxin + proton + Pyruvate  (cytoplasm)
   Genes: 556267.4.peg.299 and 556267.4.peg.300 and 556267.4.peg.301 and 556267.4.peg.302

8. phosphoenolpyruvate carboxylase, reversible, EC 4.1.1.31
   proton + Oxaloacetate + hydrogenphosphate <=> Carbon dioxide + Water + Phosphoenolpyruvate  (cytoplasm)
   Genes: 556267.4.peg.1373

Genes: 556267.4.peg.728, 556267.4.peg.880, 556267.4.peg.852, 556267.4.peg.312, 556267.4.peg.108, 556267.4.peg.528, 556267.4.peg.299, 556267.4.peg.300, 556267.4.peg.301, 556267.4.peg.302, 556267.4.peg.1373, 556267.4.peg.851